AGORA2 Leuconostoc carnosum JB16: Purine synthesis
Organism: Leuconostoc carnosum JB16
11 reactions and 12 genes.
Reactions are grouped by the subsystem they have in other AGORA2 strains.

- N6-(1,2-Dicarboxyethyl)-AMP ⇌ AMP + Fumarate in the cytoplasm. adenylsuccinate lyase (EC 4.3.2.2), encoded by C270_RS05125.
- (S)-2-[5-Amino-1-(5-phospho-D-ribosyl)imidazole-4-carboxamido]succinate ⇌ 5-Amino-1-(5-Phospho-D-ribosyl)imidazole-4-carboxamide + Fumarate in the cytoplasm. adenylosuccinate lyase (EC 4.3.2.2), encoded by C270_RS05125.
- 10-Formyltetrahydrofolate + 5-Amino-1-(5-Phospho-D-ribosyl)imidazole-4-carboxamide ⇌ 5-Formamido-1-(5-phospho-D-ribosyl)imidazole-4-carboxamide + 5,6,7,8-Tetrahydrofolate in the cytoplasm. Phosphoribosylaminoimidazolecarboxamide Formyltransferase (EC 2.1.2.3), encoded by C270_RS05155 and C270_RS05155.
- Water + IMP ⇌ 5-Formamido-1-(5-phospho-D-ribosyl)imidazole-4-carboxamide in the cytoplasm. IMP Cyclohydrolase (EC 2.1.2.3, 3.5.4.10), encoded by C270_RS05155 and C270_RS05155.
- L-glutamine + Water + 5-Phospho-alpha-D-ribose 1-diphosphate → L-glutamate + Diphosphate + 5-Phospho-beta-D-ribosylamine in the cytoplasm. Glutamine Phosphoribosyldiphosphate Amidotransferase (EC 2.4.2.14), encoded by C270_RS05170.
- ATP + Glycine + 5-Phospho-beta-D-ribosylamine → ADP + N1-(5-Phospho-D-ribosyl)glycinamide + proton + hydrogenphosphate in the cytoplasm. phosphoribosylglycinamide synthetase (EC 6.3.4.13), encoded by C270_RS05145.
- 10-Formyltetrahydrofolate + N1-(5-Phospho-D-ribosyl)glycinamide → N2-Formyl-N1-(5-phospho-D-ribosyl)glycinamide + proton + 5,6,7,8-Tetrahydrofolate in the cytoplasm. phosphoribosylglycinamide formyltransferase, irreversible (EC 2.1.2.2), encoded by C270_RS05160.
- ATP + N2-Formyl-N1-(5-phospho-D-ribosyl)glycinamide + L-glutamine + Water → ADP + 2-(Formamido)-N1-(5-phospho-D-ribosyl)acetamidine + L-glutamate + proton + hydrogenphosphate in the cytoplasm. Phosphoribosylformylglycinamidine Synthase (EC 6.3.5.3), encoded by C270_RS05180 and C270_RS05185 and C270_RS05175.
- ATP + 2-(Formamido)-N1-(5-phospho-D-ribosyl)acetamidine → ADP + 5-amino-1-(5-phospho-D-ribosyl)imidazole + 2 proton + hydrogenphosphate in the cytoplasm. phosphoribosylaminoimidazole synthase (EC 6.3.3.1), encoded by C270_RS05165.
- 5-amino-1-(5-phospho-D-ribosyl)imidazole + ATP + Bicarbonate → 5-amino-1-(5-phospho-D-ribosyl)imidazole-4-carboxylate + ADP + proton + hydrogenphosphate in the cytoplasm. Phosphoribosylaminoimidazole carboxylase (EC 4.1.1.21), encoded by C270_RS05200 and C270_RS05195.
- 5-amino-1-(5-phospho-D-ribosyl)imidazole-4-carboxylate + L-aspartate + ATP → (S)-2-[5-Amino-1-(5-phospho-D-ribosyl)imidazole-4-carboxamido]succinate + ADP + proton + hydrogenphosphate in the cytoplasm. phosphoribosylaminoimidazolesuccinocarboxamide synthase (EC 6.3.2.6), encoded by C270_RS05190.

Genes: C270_RS05125, C270_RS05155, C270_RS05200, C270_RS05195, C270_RS05160, C270_RS05170, C270_RS05145, C270_RS05165, C270_RS05190, C270_RS05180, C270_RS05185, C270_RS05175